Glutathione metabolism - Dokdonia sp. 4H-3-7-5
KEGG pathway kdi00480
Organism: Dokdonia sp. 4H-3-7-5 (Prokaryotes > Bacteria > Bacteroidota > Dokdonia)
The steps and any description are KEGG's general ones. This genome's genes are matched to them by orthology.
Class: Metabolism > Metabolism of other amino acids

Reactions:
- 5-Oxoproline => L-Glutamate. ATP + 5-Oxoproline + 2 H2O <=> ADP + Orthophosphate + L-Glutamate (R00251, EC 3.5.2.9). Catalysed by 5-oxoprolinase (ATP-hydrolysing) subunit A: Krodi_0341; 5-oxoprolinase (ATP-hydrolysing) subunit C: Krodi_0339.
- NADPH + Glutathione disulfide => NADP+ + Glutathione. 2 Glutathione + NADP+ <=> Glutathione disulfide + NADPH + H+ (R00115, EC 1.8.1.7). Catalysed by glutathione reductase (NADPH): Krodi_1025.
- Glutathione => Cys-Gly + L-Glutamate. Glutathione + H2O <=> Cys-Gly + L-Glutamate (R00494, EC 3.4.19.13). Catalysed by gamma-glutamyltranspeptidase / glutathione hydrolase: Krodi_2818.
- Cys-Gly => Glycine + L-Cysteine. Cys-Gly + H2O <=> L-Cysteine + Glycine (R00899, EC 3.4.11.2, 3.4.13.-). Catalysed by aminopeptidase N: Krodi_2900; dipeptidase D: Krodi_2106.
- Glutathione + L-Amino acid => (5-L-Glutamyl)-L-amino acid + Cys-Gly. Glutathione + L-Amino acid <=> Cys-Gly + (5-L-Glutamyl)-L-amino acid (R01262, EC 2.3.2.2). Catalysed by gamma-glutamyltranspeptidase / glutathione hydrolase: Krodi_2818.
- R-S-Glutathione => R-S-Cysteinylglycine + L-Glutamate. R-S-Glutathione + H2O <=> R-S-Cysteinylglycine + L-Glutamate (R03916, EC 2.3.2.2). Catalysed by gamma-glutamyltranspeptidase / glutathione hydrolase: Krodi_2818.
- R-S-Cysteinylglycine => S-Substituted L-cysteine + Glycine. R-S-Cysteinylglycine + H2O <=> S-Substituted L-cysteine + Glycine (R04951, EC 3.4.11.2, 3.4.13.-). Catalysed by aminopeptidase N: Krodi_2900; dipeptidase D: Krodi_2106.
- NADP+ => NADPH. Isocitrate + NADP+ <=> 2-Oxoglutarate + CO2 + NADPH + H+ (R00267, EC 1.1.1.42). Catalysed by isocitrate dehydrogenase: Krodi_2132.
- NADP+ => NADPH. 6-Phospho-D-gluconate + NADP+ <=> D-Ribulose 5-phosphate + CO2 + NADPH + H+ (R01528, EC 1.1.1.44). Catalysed by 6-phosphogluconate dehydrogenase: Krodi_2992.
- NADP+ => NADPH. beta-D-Glucose 6-phosphate + NADP+ <=> D-Glucono-1,5-lactone 6-phosphate + NADPH + H+ (R02736, EC 1.1.1.363, 1.1.1.49). Catalysed by glucose-6-phosphate 1-dehydrogenase: Krodi_2991.
